CMP phosphorylation

Organism: Anacardium occidentale
Source: CashewCyc enzyme list, placed on PMN pathways by enzyme name (computationally predicted pathway/genome database)

Identifier: PWY-7205
Pathway class: Pyrimidine Nucleotide Salvage
Part of: superpathway of pyrimidine ribonucleosides salvage
Linked pathways: CMP -> pyrimidine ribonucleosides salvage I
Evidence in the reference record: experimental

Reaction steps:
1. ATP + CMP <=> ADP + CDP (EC 2.7.4.14, 2.7.4.25; RXN-11832)
   enzyme: CMP kinase, encoded by Anaoc.0002s2300, Anaoc.0174s0001, Anaoc.0006s2027, Anaoc.0010s1555, Anaoc.0010s0295
2. ATP + CDP => ADP + CTP (EC 2.7.4.6; CDPKIN-RXN)
   no enzyme is linked to this step in the database

Genes (5): Anaoc.0002s2300, Anaoc.0174s0001, Anaoc.0006s2027, Anaoc.0010s1555, Anaoc.0010s0295
